Pathway: Protein export - Nonlabens ponticola
KEGG pathway noj03060
Organism: Nonlabens ponticola (Prokaryotes > Bacteria > Bacteroidota > Nonlabens)
The steps and any description are KEGG's general ones. This genome's genes are matched to them by orthology.
Only part of this genome's gene assignments is listed here.
Class: Genetic Information Processing > Folding, sorting and degradation

The protein export is the active transport of proteins from the cytoplasm to the exterior of the cell, or to the periplasmic compartment in Gram-negative bacteria. The sec dependent pathway is the general protein export system that transports newly synthesized proteins into or across the cell membrane. The translocation channel is formed from a conserved trimeric membrane protein complex, called the Sec61/SecY complex. The twin-arginine translocation (Tat) pathway is another protein transport system that transports folded proteins in bacteria, archaea, and chloroplasts. Many Tat systems comprise three functionally different membrane proteins, TatA, TatB, and TatC, but TatA and TatE seem to have overlapping functions, with TatA having by far the more important role.

## Genes
- ffs (EJ995_07505): signal recognition particle 4.5S RNA [K01983]
- secA (EJ995_06495): preprotein translocase subunit SecA [K03070; EC 7.4.2.8]
- secE (EJ995_05195): preprotein translocase subunit SecE [K03073]
- secG (EJ995_00195): preprotein translocase subunit SecG [K03075]
- secY (EJ995_12375): preprotein translocase subunit SecY [K03076]
- lepB (EJ995_08460): signal peptidase I [K03100; EC 3.4.21.89]
- ftsY (EJ995_06270): fused signal recognition particle receptor [K03110]
- tatC (EJ995_06520): sec-independent protein translocase protein TatC [K03118]
- yajC (EJ995_05660): preprotein translocase subunit YajC [K03210]
- yidC (EJ995_10975): YidC/Oxa1 family membrane protein insertase [K03217]
